Trehalose biosynthesis in Sphingomonas yantingensis

Class: Glycan biosynthesis. Proteins placed by automatic annotation (unreviewed entries).

Member: trehalose-phosphatase (EC 3.1.3.12). Genes: FHR19_003142 (A0A7W9ASH2)
  alpha,alpha-trehalose 6-phosphate + H2O = alpha,alpha-trehalose + phosphate [RHEA:23420]
Other members. Genes: FHR19_003129 (A0A7W9ASH1)
